MapMan bin: RNA biosynthesis > transcriptional regulation > Homeobox  transcription factor superfamily > transcription factor (PINTOX)
Species: Tarenaya hassleriana
Database: MapMan bin assignment (PLAZA 5.0)
Identifier: 15.5.3.10
Parent bin: RNA biosynthesis > transcriptional regulation > Homeobox  transcription factor superfamily

Genes assigned to this bin (1):
- THA.LOC104815037
